Organism: Marinirhabdus gelatinilytica. Proteins placed by automatic annotation (unreviewed entries).

Sub-pathway: thiamine diphosphate from thiamine phosphate
Step 1 of 1: thiamine-phosphate kinase (EC 2.7.4.16). Genes: thiL (C8D94_10188, A0A370QIQ6)
  thiamine phosphate + ATP = thiamine diphosphate + ADP [RHEA:15913]

Pathway: thiamine diphosphate biosynthesis (cofactor biosynthesis) in Marinirhabdus gelatinilytica.
